Sodium/Proton exchangers

Organism: Caenorhabditis elegans
Source: Reactome R-CEL-425986; GO: sodium ion transmembrane transport (GO:0035725)

Inferred computationally, by protein orthology, from the curated human pathway; names of forms and residue numbers follow that pathway's proteins.

References, PMID: 15522866, 12845533, 11279194

Part of: Metal ion SLC transporters

Steps (the source gives no order):

Step 1. Na+/H+ exchanger transport (at late endosome membrane)
H+ [late endosome lumen] + Na+ [cytosol] => H+ [cytosol] + Na+ [late endosome lumen]
Catalysed by: nhx-5 [late endosome membrane], sodium:proton antiporter activity
References, PMID: 15522866

Step 2. Na+/H+ exchanger transport (at early endosome membrane)
Na+ [cytosol] + H+ [early endosome lumen] => H+ [cytosol] + Na+ [early endosome lumen]
Catalysed by: nhx-5 [early endosome membrane], sodium:proton antiporter activity
References, PMID: 15522866, 11940519

Step 3. Na+/H+ exchanger transport (at trans-golgi membrane)
Na+ [cytosol] + H+ [Golgi lumen] => H+ [cytosol] + Na+ [Golgi lumen]
Catalysed by: SLC9A7/8 [Golgi membrane], sodium:proton antiporter activity
Where:
  SLC9A7/8 = any of nhx-5, nhx-8
References, PMID: 15522866, 11279194

Step 4. Na+/H+ exchanger transport (at cell membrane)
H+ [cytosol] + Na+ [extracellular region] => H+ [extracellular region] + Na+ [cytosol]
Catalysed by: SLC9A1-5 [plasma membrane], sodium:proton antiporter activity
Where:
  SLC9A1-5 = any of nhx-1, nhx-9, Homologues of SLC9A5
  Homologues of SLC9A5 = any of nhx-6, nhx-3, nhx-9, nhx-2
References, PMID: 2536298, 7631746, 9933641, 10444453

Members (7): nhx-1, nhx-2, nhx-3, nhx-5, nhx-6, nhx-8, nhx-9